Vancomycin resistance - Methanococcus aeolicus
KEGG pathway mae01502
Organism: Methanococcus aeolicus (Prokaryotes > Archaea > Methanobacteriota > Methanococcus)
Derived from the reference map by orthology, which does not show that the pathway is active here.
Only part of this genome's gene assignments is listed here.
Class: Human Diseases > Drug resistance: antimicrobial

Vancomycin (VCM) is a glycopeptide antibiotic agent that inhibits the synthesis of peptidolgycan in the production of bacterial cell walls. It is active in most Gram-positive bacteria and acts by binding to the D-Ala-D-Ala C-terminus of pentapeptide, thus blocking the addition of subunits to the peptidoglycan backbone. The resistance to VCM was first described among enterococci in the late 1980s in Europe. Subsequently, vancomycin-resistant enteococci (VRE) have been observed in many countries. The genes encoding resistance are carried on plasmids that can tranfer themselves from cell to cell and on tranponsons that can jump from plamids to the chromosome. Up to now, at least six resistance operon types are characterized, namely VanA, VanB, VanC, VanD, VanE and VanG. The VanA and VanB operons are detected on plasmids or in the chromosome, whereas the rest are found in the chromosome. In addition, Streptomyces, which is non-pathogenic, non-glycopeptide-producing actinomycete, also shows high-level resistance to VCM. In Streptomyces, novel genes (vanK and vanJ) are characterized with no counterparts found in the resistance clusters of pathogenic bacteria. The expression of vancomycin resistance pathway is induced by the VanS-VanR two component system, and D-Ala-D-Lac or D-Ala-D-Ser dipsipeptides are formed in place of D-Ala-D-Ala dipeptide. Thus, VCM cannot bind to pentadepsipeptide[D-Lac] or pentadepsipeptide[D-Ser]. The D-Ala-D-Lac variation shows high levels of resistance to VCM, especially in VanA type, wheras the D-Ala-D-Ser variation shows low levels of resistance. The modified pepidoglycan can interact with cross-linking enzymes (PBPs), thus cell wall is successfully formed.

Genes
- Maeo_0820: Glycosyltransferase 28 domain-containing protein [K02563; EC 2.4.1.227]
